Receptor: PROKR2
Organism: Bos taurus
Protein name: Prokineticin receptor 2

Ligands in cell-cell communication lists:
1. PROK1: listed by ConnectomeDB2025; inferred from the human pair; PMID 12054613, 15772293
2. PROK2 (Prokineticin-2): listed by ConnectomeDB2025; inferred from the human pair; PMID 12024206, 12054613, 15772293